Organism: Faecalibacterium hattorii. Proteins placed by automatic annotation (unreviewed entries).

Other members. Genes: lspA (C4N23_00735, A0A329URQ2)

Pathway: lipoprotein biosynthesis (signal peptide cleavage) (protein modification) in Faecalibacterium hattorii.
